# Propanoate metabolism - Varroa jacobsoni
KEGG pathway vja00640
Organism: Varroa jacobsoni (Eukaryotes > Animals > other Arthropods > Chelicerates)
The steps and any description are KEGG's general ones. This genome's genes are matched to them by orthology.
Class: Metabolism > Carbohydrate metabolism

[Malonate semialdehyde pathway, propanoyl-CoA => acetyl-CoA (module M00013, partly present)]
1) Propanoyl-CoA <=> Propenoyl-CoA. Electron-transferring flavoprotein + Propanoyl-CoA <=> Reduced electron-transferring flavoprotein + Propenoyl-CoA (R04432, EC 1.3.8.1). Catalysed by butyryl-CoA dehydrogenase: 111271955, Arc42 (111273009). Alternatively: Propanoyl-CoA + Oxygen <=> Propenoyl-CoA + Hydrogen peroxide (R12356, EC 1.3.3.6). Catalysed by acyl-CoA oxidase: 111263063, ACOX1 (111264924).
2) Propenoyl-CoA <=> 3-Hydroxypropionyl-CoA. 3-Hydroxypropionyl-CoA <=> Propenoyl-CoA + H2O (R03045, EC 4.2.1.17). Catalysed by enoyl-CoA hydratase: 111267818; enoyl-CoA hydratase / long-chain 3-hydroxyacyl-CoA dehydrogenase: Mtpalpha (111259811).
3) 3-Hydroxypropionyl-CoA => 3-Hydroxypropanoate. 3-Hydroxypropanoate + CoA <=> 3-Hydroxypropionyl-CoA + H2O (R03158, EC 3.1.2.4). Catalysed by 3-hydroxyisobutyryl-CoA hydrolase: Hibch (111271986).
4) 3-Hydroxypropanoate <=> 3-Oxopropanoate. Reaction R01608. No gene is listed for this step.
5) 3-Oxopropanoate => Acetyl-CoA. 3-Oxopropanoate + CoA + NAD+ <=> Acetyl-CoA + CO2 + NADH + H+ (R00705, EC 1.2.1.18, 1.2.1.27). Catalysed by malonate-semialdehyde dehydrogenase (acetylating) / methylmalonate-semialdehyde dehydrogenase: 111258619. Alternatively: 3-Oxopropanoate + CoA + NADP+ <=> Acetyl-CoA + CO2 + NADPH + H+ (R00706, EC 1.2.1.18). Catalysed by malonate-semialdehyde dehydrogenase (acetylating) / methylmalonate-semialdehyde dehydrogenase: 111258619.

[Further reactions]
Propanoyl-CoA => (S)-Methylmalonyl-CoA. ATP + Propanoyl-CoA + HCO3- <=> ADP + Orthophosphate + (S)-Methylmalonyl-CoA (R01859, EC 6.4.1.3). Catalysed by propionyl-CoA carboxylase alpha subunit: 111261815; propionyl-CoA carboxylase beta subunit: 111269491.
Propanoyl-CoA <=> Propionyladenylate. Propionyladenylate + CoA <=> AMP + Propanoyl-CoA (R00926, EC 6.2.1.1). Catalysed by acetyl-CoA synthetase: AcCoAS (111263371).
Propionyladenylate <=> Propanoate. ATP + Propanoate <=> Diphosphate + Propionyladenylate (R01354, EC 6.2.1.1). Catalysed by acetyl-CoA synthetase: AcCoAS.
Thiamin diphosphate + 2-Oxobutanoate => 2-(alpha-Hydroxypropyl)thiamine diphosphate. 2-Oxobutanoate + Thiamin diphosphate <=> 2-(alpha-Hydroxypropyl)thiamine diphosphate + CO2 (R10996, EC 1.2.4.4). Catalysed by 2-oxoisovalerate dehydrogenase E1 component subunit alpha: BckdhA (111271923); 2-oxoisovalerate dehydrogenase E1 component subunit beta: BckdhB (111271424).
2-(alpha-Hydroxypropyl)thiamine diphosphate + Enzyme N6-(lipoyl)lysine <=> Enzyme N6-(S-propyldihydrolipoyl)lysine + Thiamin diphosphate (R10997, EC 1.2.4.4). Catalysed by 2-oxoisovalerate dehydrogenase E1 component subunit alpha: BckdhA; 2-oxoisovalerate dehydrogenase E1 component subunit beta: BckdhB.
Enzyme N6-(S-propyldihydrolipoyl)lysine => Enzyme N6-(dihydrolipoyl)lysine + Propanoyl-CoA. Propanoyl-CoA + Enzyme N6-(dihydrolipoyl)lysine <=> CoA + Enzyme N6-(S-propyldihydrolipoyl)lysine (R10998, EC 2.3.1.168). Catalysed by 2-oxoisovalerate dehydrogenase E2 component (dihydrolipoyl transacylase): Dbct (111272397), 111273245.
Enzyme N6-(dihydrolipoyl)lysine => Enzyme N6-(lipoyl)lysine. Enzyme N6-(dihydrolipoyl)lysine + NAD+ <=> Enzyme N6-(lipoyl)lysine + NADH + H+ (R07618, EC 1.8.1.4). Catalysed by dihydrolipoyl dehydrogenase: 111273247, 111273379, 111258600.
beta-Alanine <=> 3-Oxopropanoate. beta-Alanine + 2-Oxoglutarate <=> 3-Oxopropanoate + L-Glutamate (R00908, EC 2.6.1.19). Catalysed by 4-aminobutyrate aminotransferase / (S)-3-amino-2-methylpropionate transaminase: Gabat (111265440).
Acetyl-CoA => Malonyl-CoA. ATP + Acetyl-CoA + HCO3- <=> ADP + Orthophosphate + Malonyl-CoA (R00742, EC 6.4.1.2). Catalysed by acetyl-CoA carboxylase / biotin carboxylase 1: ACC (111263061).
Malonyl-CoA => Acetyl-CoA. Malonyl-CoA <=> Acetyl-CoA + CO2 (R00233, EC 4.1.1.9). Catalysed by malonyl-CoA decarboxylase: 111263835.
(S)-Methylmalonate semialdehyde => Propanoyl-CoA. (S)-Methylmalonate semialdehyde + CoA + NAD+ <=> Propanoyl-CoA + CO2 + NADH + H+ (R00935, EC 1.2.1.27). Catalysed by malonate-semialdehyde dehydrogenase (acetylating) / methylmalonate-semialdehyde dehydrogenase: 111258619.
Succinate <=> Succinyl-CoA. GTP + Succinate + CoA <=> GDP + Orthophosphate + Succinyl-CoA (R00432, EC 6.2.1.4). Catalysed by succinyl-CoA synthetase alpha subunit: 111271083; succinyl-CoA synthetase beta subunit: ScsbetaG (111260410), 111273871.
